# Autophagy - animal - Strongylocentrotus purpuratus (purple sea urchin)
KEGG pathway spu04140
Organism: Strongylocentrotus purpuratus (purple sea urchin) (Eukaryotes > Animals > other Deuterostomes > Echinoderms)
Projected from a reference pathway through KEGG orthologs, so not all of it need apply to this organism.
Class: Cellular Processes > Transport and catabolism

Interactions and regulation (reference wiring, genes placed by orthology):
- Key: -> activation, -| inhibition, => induced expression, =| repressed expression, --- binding, -+- dissociation, ..> indirect effect, -/- lost interaction, ... state change.
- 115918458 [PTEN] group (115918458 [PTEN], 115921675 [PTEN], 590938 [PTEN], 591554 [PTEN]) -| Phosphatidylinositol-3,4,5-trisphosphate (dephosphorylation)
- Phosphatidylinositol-3,4,5-trisphosphate -> pdpk1
- pdpk1 -> 115929578 [AKT]/582192 [AKT]/582897 [AKT] (phosphorylation)
- 115929578 [AKT]/582192 [AKT]/582897 [AKT] -| the complex of tsc2 + tsc1 (phosphorylation)
- the complex of tsc2 + tsc1 -| rheb
- rheb -> the complex of rptor + deptor + mtor + 100891962 [AKT1S1]/105436529 [AKT1S1] + 115918587 [MLST8]/581234 [MLST8]
- the complex of rptor + deptor + mtor + 100891962 [AKT1S1]/105436529 [AKT1S1] + 115918587 [MLST8]/581234 [MLST8] -> igbp1; 575764 [RPS6KB]
- the complex of rptor + deptor + mtor + 100891962 [AKT1S1]/105436529 [AKT1S1] + 115918587 [MLST8]/581234 [MLST8] -| 594031 [ULK2]; atg13 (phosphorylation)
- 575764 [RPS6KB] -| 100890677 [IRS1] (indirect effect)
- 100890677 [IRS1] -> pik3ca/588097 [PIK3CA_B_D]/588766 [PIK3R1_2_3]
- pik3ca/588097 [PIK3CA_B_D]/588766 [PIK3R1_2_3] -> Phosphatidylinositol-3,4,5-trisphosphate (phosphorylation)
- igbp1 -> 580852 [PPP2C]
- 580852 [PPP2C] -| 594031 [ULK2] (dephosphorylation)
- 594031 [ULK2] -> 588134 [ATG2]; rb1cc1; atg13; becn1; 115918760 [AMBRA1]/592522 [AMBRA1]; smcr8 (phosphorylation)
- 594031 [ULK2] -> atg14
- 594031 [ULK2] --- atg101
- atg13 -> atg9a; atg14; vmp1
- atg13 --- rb1cc1; atg101
- rb1cc1 -> atg16l1
- vmp1 -> becn1
- becn1 -> 588266 [NRBF2]; pik3c3
- 588266 [NRBF2] -> pik3c3
- pik3c3 -> 1-Phosphatidyl-D-myo-inositol (phosphorylation)
- atg14 -> 588266 [NRBF2]
- atg14 --- becn1
- 588134 [ATG2] --- wipi2/wdr45/wdr45b
- wipi2/wdr45/wdr45b -> atg16l1
- 115918760 [AMBRA1]/592522 [AMBRA1] -> becn1 (phosphorylation)
- 115918760 [AMBRA1]/592522 [AMBRA1] -> 115925587 [TRAF6]/584052 [TRAF6]/585060 [TRAF6]
- 115925587 [TRAF6]/584052 [TRAF6]/585060 [TRAF6] -> 594031 [ULK2] (ubiquitination)
- rras2 group (rras2, 115918863 [KRAS], 578859 [KRAS], 115918379 [MRAS], 579665 [MRAS]) -> pdpk1 (indirect effect)
- 576066 [MAP2K1] -> 373525 [ERK] (phosphorylation)
- 373525 [ERK] -> the complex of tsc2 + tsc1 (phosphorylation)
- deptor -| mtor
- 579073 [TBK1]/590620 [TBK1] -> smcr8 (phosphorylation)
- the complex of c9orf72 + wdr41 + smcr8 -> rab8/115928321 [RAB39B]/576747 [RAB39B]
- rab8/115928321 [RAB39B]/576747 [RAB39B] --- GDP
- rab8/115928321 [RAB39B]/576747 [RAB39B] --- GTP
- rab8/115928321 [RAB39B]/576747 [RAB39B] -> sqstm1
- 373418 [RAB1A] -> c9orf72
- c9orf72 --- 594031 [ULK2]; atg13; rb1cc1
- the complex of 588042 [RRAGA_B] + 577430 [RRAGC_D] -> the complex of rptor + deptor + mtor + 100891962 [AKT1S1]/105436529 [AKT1S1] + 115918587 [MLST8]/581234 [MLST8]
- 115918587 [MLST8]/581234 [MLST8] --- mtor
- stk11 -> 100888004 [PRKAA] (phosphorylation)
- 100888004 [PRKAA] -> the complex of tsc2 + tsc1 (phosphorylation)
- 100888004 [PRKAA] -| rptor (phosphorylation)
- rptor --- mtor
- 580313 [CAMKK2] -> 100888004 [PRKAA] (phosphorylation)
- map3k7 -> 100888004 [PRKAA] (phosphorylation)
- 589947 [PKA] -| 100888004 [PRKAA]; 594031 [ULK2]; atg13; gabarap group (gabarap, gabarapl2, map1lc3c, 115920369 [GABARAP], 581664 [GABARAP], 581720 [GABARAP], 115918891 [MAP1LC], 578390 [MAP1LC]) (phosphorylation)
- 589947 [PKA] -> 100891962 [AKT1S1]/105436529 [AKT1S1] (phosphorylation)
- 100891962 [AKT1S1]/105436529 [AKT1S1] -| mtor; rptor
- itpr1 -| becn1
- 579670 [TP53INP2] -> vmp1; gabarap group
- stx17 -> atg14
- 592361 [SUPT20H] -> atg9a
- 752803 [SH3GLB1] -> uvrag; atg9a
- uvrag -| atg14 (indirect effect)
- uvrag -> rubcn; becn1
- rubcn -| pik3c3 (indirect effect)
- 105442135 [ERN1]/115926694 [ERN1] -> 580919 [JNK] (indirect effect)
- 580919 [JNK] -| 100890329 [BCL2L1]/100890351 [BCL2L1] (phosphorylation)
- 100890329 [BCL2L1]/100890351 [BCL2L1] -| becn1
- eif2ak4 -> 105440607 [EIF2S1]/586283 [EIF2S1] (phosphorylation)
- dapk1 -> becn1 (phosphorylation)
- HMG1 -> becn1
- 115924512 [PIK3R4]/584552 [PIK3R4]/592123 [PIK3R4] -> pik3c3
- 585727 [MTMR3_4] -| 1-Phosphatidyl-1D-myo-inositol 3-phosphate (dephosphorylation)
- 1-Phosphatidyl-1D-myo-inositol 3-phosphate -> wipi2/wdr45/wdr45b; zfyve1
- 115919259 [MTMR14]/577354 [MTMR14] -| 1-Phosphatidyl-1D-myo-inositol 3-phosphate (dephosphorylation)
- 105436458 [ATG7]/588017 [ATG7] -> 115918595 [ATG12]/582719 [ATG12]; gabarap group
- 115918595 [ATG12]/582719 [ATG12] --- atg5
- 100891567 [ATG10L]/115928526 [ATG10L] -> 115918595 [ATG12]/582719 [ATG12]
- atg16l1 --- the complex of atg5 + 115918595 [ATG12]/582719 [ATG12]
- 752394 [RAB33B] -> atg16l1
- the complex of 115918595 [ATG12]/582719 [ATG12] + atg5 + atg16l1 -> atg3
- the complex of 115918595 [ATG12]/582719 [ATG12] + atg5 + atg16l1 -> gabarap group (indirect effect)
- atg3 -> gabarap group
- atg4b/581768 [ATG4] -> gabarap group
- Phosphatidylethanolamine --- gabarap group
- gabarap group --- sqstm1 group (sqstm1, nbr1, wdfy3, 100890600 [TAX1BP1], 593945 [TAX1BP1])
- sqstm1 group --- uba52 group (uba52, rps27a, 105436409 [UBB_C], 754856 [UBB_C])
- gabarap group --- epg5; 100893654 [PLEKHM1]; vps11 group (vps11, vps16, vps18, vps39, vps41, 592506 [VPS33A], 593702 [VPS33A]); birc6; gorasp2
- epg5 --- rab7a
- gorasp2 --- 584467 [LAMP1_2]
- vps11 group --- rab7a
- 100893654 [PLEKHM1] --- rab7a

Genes:
- 100890677: insulin receptor substrate 1 isoform X1 [K16172]
- 588097: phosphatidylinositol 4,5-bisphosphate 3-kinase catalytic subunit beta isoform [K00922; EC 2.7.1.153]
- pik3ca (754280): phosphatidylinositol 4,5-bisphosphate 3-kinase catalytic subunit alpha isoform [K00922; EC 2.7.1.153]
- 588766: phosphatidylinositol 3-kinase regulatory subunit gamma [K02649]
- pdpk1 (581490): 3-phosphoinositide-dependent protein kinase 1 [K06276; EC 2.7.11.1]
- 115929578: LOW QUALITY PROTEIN: RAC serine/threonine-protein kinase-like [K04456; EC 2.7.11.1]
- 582192: RAC-gamma serine/threonine-protein kinase [K04456; EC 2.7.11.1]
- 582897: RAC-gamma serine/threonine-protein kinase [K04456; EC 2.7.11.1]
- 115918458: phosphatidylinositol 3,4,5-trisphosphate 3-phosphatase and dual-specificity protein phosphatase PTEN-like [K01110; EC 3.1.3.16, 3.1.3.48, 3.1.3.67]
- 115921675: phosphatidylinositol 3,4,5-trisphosphate 3-phosphatase and dual-specificity protein phosphatase PTEN-like [K01110; EC 3.1.3.16, 3.1.3.48, 3.1.3.67]
- 590938: phosphatidylinositol 3,4,5-trisphosphate 3-phosphatase and dual-specificity protein phosphatase PTEN [K01110; EC 3.1.3.16, 3.1.3.48, 3.1.3.67]
- 591554: phosphatidylinositol 3,4,5-trisphosphate 3-phosphatase and dual-specificity protein phosphatase PTEN [K01110; EC 3.1.3.16, 3.1.3.48, 3.1.3.67]
- 115918863: GTPase HRas [K07827]
- 578859: GTPase HRas [K07827]
- 115918379: ras-related protein M-Ras-like [K07831]
- 579665: ras-related protein M-Ras [K07831]
- rras2 (763441): ras-related protein R-Ras2 [K07830]
- 576066: dual specificity mitogen-activated protein kinase kinase 1 isoform X2 [K04368; EC 2.7.12.2]
- 373525: MAP kinase [K04371; EC 2.7.11.24]
- tsc2 (581860): tuberin isoform X1 [K07207]
- tsc1 (583100): hamartin [K07206]
- rheb (592590): GTP-binding protein Rheb [K07208]
- rptor (586135): regulatory-associated protein of mTOR isoform X1 [K07204]
- deptor (764219): DEP domain-containing mTOR-interacting protein [K20402]
- mtor (580879): serine/threonine-protein kinase mTOR [K07203; EC 2.7.11.1]
- 100891962: uncharacterized protein LOC100891962 [K16184]
- 105436529: uncharacterized protein LOC105436529 [K16184]
- 115918587: target of rapamycin complex subunit lst8-like [K08266]
- 581234: target of rapamycin complex subunit lst8 [K08266]
- 575764: ribosomal protein S6 kinase beta-1 [K04688; EC 2.7.11.1]
- igbp1 (580592): LOW QUALITY PROTEIN: immunoglobulin-binding protein 1 [K17606]
- 580852: serine/threonine-protein phosphatase 2A catalytic subunit beta isoform [K04382; EC 3.1.3.16]
- 594031: serine/threonine-protein kinase ULK2 isoform X1 [K08269; EC 2.7.11.1]
- atg13 (576968): autophagy-related protein 13 [K08331]
- atg101 (577209): autophagy-related protein 101 [K19730]
- rb1cc1 (100891413): RB1-inducible coiled-coil protein 1 isoform X1 [K17589]
- 588134: autophagy-related protein 2 homolog B [K17906]
- wipi2 (575901): WD repeat domain phosphoinositide-interacting protein 2 isoform X1 [K17908]
- wdr45 (577563): WD repeat domain phosphoinositide-interacting protein 4 [K22991]
- wdr45b (588187): WD repeat domain phosphoinositide-interacting protein 3 [K22991]
- atg9a (592292): autophagy-related protein 9A [K17907]
- 592361: transcription factor SPT20 homolog [K21245]
- smcr8 (100890338): guanine nucleotide exchange protein smcr8a isoform X1 [K23611]
- wdr41 (577493): WD repeat-containing protein 41-like [K23610]
- c9orf72 (594434): guanine nucleotide exchange C9orf72 [K23609]
- rab8 (373318): GTPase homolog [K07901]
- 115928321: ras-related protein Rab-39B-like [K07925]
- 576747: ras-related protein Rab-39B [K07925]
- sqstm1 (590854): sequestosome-1 isoform X1 [K14381]
- 579073: serine/threonine-protein kinase TBK1 [K05410; EC 2.7.11.10]
- 590620: inhibitor of nuclear factor kappa-B kinase subunit epsilon isoform X1 [K05410; EC 2.7.11.10]
- 373418: ras-related protein ORAB-1 isoform X2 [K07874]
- 588042: ras-related GTP-binding protein A [K16185]
- 577430: ras-related GTP-binding protein C [K16186]
- stk11 (575272): serine/threonine-protein kinase stk11 [K07298; EC 2.7.11.1]
- 100888004: 5'-AMP-activated protein kinase catalytic subunit alpha-2 [K07198; EC 2.7.11.31]
- 589947: cAMP-dependent protein kinase catalytic subunit 1 [K04345; EC 2.7.11.11]
- 580919: stress-activated protein kinase JNK isoform X1 [K04440; EC 2.7.11.24]
- 100890329: bcl-2-like protein 1 isoform X6 [K04570]
- 100890351: bcl-2-like protein 1 [K04570]
- becn1 (581264): beclin-1 [K08334]
- 588266: nuclear receptor-binding factor 2 isoform X1 [K21246]
- 115924512: phosphoinositide 3-kinase regulatory subunit 4-like [K08333; EC 2.7.11.1]
- 584552: phosphoinositide 3-kinase regulatory subunit 4 [K08333; EC 2.7.11.1]
- 592123: phosphoinositide 3-kinase regulatory subunit 4 [K08333; EC 2.7.11.1]
- pik3c3 (591736): phosphatidylinositol 3-kinase catalytic subunit type 3 [K00914; EC 2.7.1.137]
- atg14 (581163): beclin 1-associated autophagy-related key regulator isoform X1 [K17889]
- 115918760: uncharacterized protein LOC115918760 [K17985]
- 592522: activating molecule in BECN1-regulated autophagy protein 1 [K17985]
- 115925587: TNF receptor-associated factor 6-A-like [K03175; EC 2.3.2.27]
- 584052: TNF receptor-associated factor 6 [K03175; EC 2.3.2.27]
- 585060: TNF receptor-associated factor 6-A [K03175; EC 2.3.2.27]
- 579670: tumor protein p53-inducible nuclear protein 2 [K21247]
- vmp1 (585757): vacuole membrane protein 1 [K21248]
- stx17 (575615): syntaxin-17 [K08491]
- uvrag (586516): UV radiation resistance-associated gene protein [K21249]
- 752803: endophilin-B1 isoform X4 [K11248]
- rubcn (591550): run domain Beclin-1-interacting and cysteine-rich domain-containing protein isoform X1 [K19330]
- 580313: calcium/calmodulin-dependent protein kinase kinase 1 isoform X1 [K07359; EC 2.7.11.17]
- map3k7 (590951): mitogen-activated protein kinase kinase kinase 7 isoform X1 [K04427; EC 2.7.11.25]
- 105442135: serine/threonine-protein kinase/endoribonuclease IRE1 [K08852; EC 2.7.11.1, 3.1.26.-]
- 115926694: serine/threonine-protein kinase/endoribonuclease IRE1-like [K08852; EC 2.7.11.1, 3.1.26.-]
- itpr1 (594527): inositol 1,4,5-trisphosphate receptor isoform X1 [K04958]
- dapk1 (575268): death-associated protein kinase 1 isoform X1 [K08803; EC 2.7.11.1]
- HMG1 (373332): high mobility group protein 1 homolog [K10802]
- eif2ak4 (588023): eIF-2-alpha kinase GCN2 isoform X1 [K16196; EC 2.7.11.1]
- 105440607: eukaryotic translation initiation factor 2 subunit 1-like [K03237]
- 586283: eukaryotic translation initiation factor 2 subunit 1 [K03237]
- 585727: myotubularin-related protein 4 [K18082; EC 3.1.3.48, 3.1.3.64, 3.1.3.95]
- 115919259: myotubularin-related protein 14-like isoform X1 [K18086; EC 3.1.3.64, 3.1.3.95]
- 577354: myotubularin-related protein 14 isoform X2 [K18086; EC 3.1.3.64, 3.1.3.95]
- zfyve1 (581719): zinc finger FYVE domain-containing protein 1 [K17603]
- 115918595: autophagy protein 12-like [K08336]
- 582719: autophagy protein 12-like [K08336]
- atg5 (581696): autophagy protein 5 [K08339]
- atg16l1 (576010): autophagy-related protein 16 isoform X1 [K17890]
- 105436458: ubiquitin-like modifier-activating enzyme ATG7 [K08337]
- 588017: ubiquitin-like modifier-activating enzyme ATG7 [K08337]
- 100891567: ubiquitin-like-conjugating enzyme ATG10 [K17888]
- 115928526: ubiquitin-like-conjugating enzyme ATG10 [K17888]
- atg3 (582084): ubiquitin-like-conjugating enzyme ATG3 [K08343]
- 752394: putative Ras-related protein Rab-33 [K07920]
- gabarap (105447194): gamma-aminobutyric acid receptor-associated protein [K08341]
- gabarapl2 (115918375): gamma-aminobutyric acid receptor-associated protein-like 2 [K08341]
- 115920369: gamma-aminobutyric acid receptor-associated protein-like 2 [K08341]
- 581664: gamma-aminobutyric acid receptor-associated protein-like 2 [K08341]
- 581720: LOW QUALITY PROTEIN: gamma-aminobutyric acid receptor-associated protein-like 2 [K08341]
- map1lc3c (100889646): microtubule-associated proteins 1A/1B light chain 3C [K10435]
- 115918891: microtubule-associated proteins 1A/1B light chain 3A-like [K10435]
- 578390: microtubule-associated proteins 1A/1B light chain 3A [K10435]
- atg4b (580843): cysteine protease ATG4B isoform X1 [K08342; EC 3.4.22.-]
- 581768: uncharacterized protein LOC581768 isoform X1 [K08342; EC 3.4.22.-]
- nbr1 (586642): next to BRCA1 gene 1 protein [K17987]
- 100890600: tax1-binding protein 1 homolog B [K21347]
- 593945: tax1-binding protein 1 homolog B [K21347]
- wdfy3 (584014): WD repeat and FYVE domain-containing protein 3 isoform X1 [K22262]
- uba52 (584839): ubiquitin isoform X1 [K02927]
- rps27a (579019): ubiquitin-40S ribosomal protein S27a [K02977]
- 105436409: polyubiquitin-C [K08770]
- 754856: polyubiquitin-C [K08770]
- 105440368: vesicle-associated membrane protein 8-like [K08512]
- 115918632: synaptobrevin homolog YKT6-like [K08516]
- 574566: synaptobrevin homolog YKT6 [K08516]
- 588497: syntaxin-7 [K08488]
- epg5 (578412): ectopic P granules protein 5 homolog isoform X1 [K23883]
- 100893654: uncharacterized protein LOC100893654 isoform X1 [K23282]
- vps11 (594240): vacuolar protein sorting-associated protein 11 homolog [K20179]
- vps16 (594047): vacuolar protein sorting-associated protein 16 homolog [K20180]
- vps18 (580372): vacuolar protein sorting-associated protein 18 homolog isoform X1 [K20181]
- 592506: vacuolar protein sorting-associated protein 33A [K20182]
- 593702: vacuolar protein sorting-associated protein 33A [K20182]
- vps39 (593654): vam6/Vps39-like protein isoform X1 [K20183]
- vps41 (592385): vacuolar protein sorting-associated protein 41 homolog [K20184]
- birc6 (577866): baculoviral IAP repeat-containing protein 6 isoform X1 [K10586; EC 2.3.2.23]
- gorasp2 (577416): Golgi reassembly-stacking protein 2 [K26797]
- rab7a (373422): rab7 GTPase homolog SUrab7 [K07897; EC 3.6.5.2]
- 584467: lysosome-associated membrane glycoprotein 1 [K06528]
- ctsd (575021): lysosomal aspartic protease [K01379; EC 3.4.23.5]
- 100888532: cathepsin L1 [K01365; EC 3.4.22.15]
- 115918235: cathepsin L1-like [K01365; EC 3.4.22.15]
- 575070: cathepsin L1 [K01365; EC 3.4.22.15]
- 575142: cathepsin L1 [K01365; EC 3.4.22.15]
- 575203: cathepsin L1 [K01365; EC 3.4.22.15]
- 575275: cathepsin L1 [K01365; EC 3.4.22.15]
- 575506: cathepsin L1 [K01365; EC 3.4.22.15]
- 577926: cathepsin L1 [K01365; EC 3.4.22.15]
- 579572: cathepsin L1 [K01365; EC 3.4.22.15]
- 590693: digestive cysteine proteinase 1 [K01365; EC 3.4.22.15]
- 763308: cathepsin L1 [K01365; EC 3.4.22.15]
- ctsb (582922): cathepsin B [K01363; EC 3.4.22.1]
